Organism: Avicennia marina
Source: MapMan bin assignment (PLAZA 5.0)

Genes assigned to this bin (5):
MSTRG.14937 MSTRG.18496 MSTRG.21302 MSTRG.6665 MSTRG.6969

MapMan bin: Cytoskeleton organisation > microfilament network > actin polymerisation > fimbrin actin-crosslinking factor
Identifier: 20.2.2.4
Parent bin: Cytoskeleton organisation > microfilament network > actin polymerisation
